DTDP-L-rhamnose biosynthesis in Bacillus infantis NRRL B-14911

Class: Carbohydrate biosynthesis. Proteins placed by automatic annotation (unreviewed entries).

Other members. Genes: N288_11335 (U5L9Y5), N288_11360 (U5L9Y8)
